Lanosterol biosynthesis in Takifugu rubripes

Class: Terpene metabolism. Proteins placed by automatic annotation (unreviewed entries).

Sub-pathway: lanosterol from farnesyl diphosphate
Step 1 of 3: squalene synthase (EC 2.5.1.21). Genes: fdft1 (H2U1X3)
  2 (2E,6E)-farnesyl diphosphate + NADH + H(+) = squalene + 2 diphosphate + NAD(+) [RHEA:32299]
  2 (2E,6E)-farnesyl diphosphate + NADPH + H(+) = squalene + 2 diphosphate + NADP(+) [RHEA:32295]
  presqualene diphosphate + NADH + H(+) = squalene + diphosphate + NAD(+) [RHEA:22228]
  2 (2E,6E)-farnesyl diphosphate = presqualene diphosphate + diphosphate [RHEA:22672]
  presqualene diphosphate + NADPH + H(+) = squalene + diphosphate + NADP(+) [RHEA:22232]
